# Porphyrin metabolism - Polystyrenella longa
KEGG pathway plon00860
Organism: Polystyrenella longa (Prokaryotes > Bacteria > Planctomycetota > Polystyrenella)
The steps and any description are KEGG's general ones. This genome's genes are matched to them by orthology.
Only part of this genome's gene assignments is listed here.
Class: Metabolism > Metabolism of cofactors and vitamins

[Heme biosynthesis, bacteria, glutamyl-tRNA => coproporphyrin III => heme (module M00926, complete in this genome)]
Step 1: L-Glutamyl-tRNA(Glu) => (S)-4-Amino-5-oxopentanoate. L-Glutamyl-tRNA(Glu) + NADPH + H+ <=> (S)-4-Amino-5-oxopentanoate + tRNA(Glu) + NADP+ (R04109, EC 1.2.1.70). Catalysed by glutamyl-tRNA reductase: hemA (Pla110_26390).
Step 2: (S)-4-Amino-5-oxopentanoate => 5-Aminolevulinate. 5-Aminolevulinate <=> (S)-4-Amino-5-oxopentanoate (R02272, EC 5.4.3.8). Catalysed by glutamate-1-semialdehyde 2,1-aminomutase: hemL_1 (Pla110_03720), hemL_2 (Pla110_22700), kat (Pla110_26450).
Step 3: 5-Aminolevulinate => Porphobilinogen. 2 5-Aminolevulinate <=> Porphobilinogen + 2 H2O (R00036, EC 4.2.1.24). Catalysed by porphobilinogen synthase: hemB (Pla110_10920).
Step 4: Porphobilinogen => Hydroxymethylbilane. 4 Porphobilinogen + H2O <=> Hydroxymethylbilane + 4 Ammonia (R00084, EC 2.5.1.61). Catalysed by hydroxymethylbilane synthase: hemC (Pla110_07660).
Step 5: Hydroxymethylbilane => Uroporphyrinogen III. Hydroxymethylbilane <=> Uroporphyrinogen III + H2O (R03165, EC 4.2.1.75). Catalysed by uroporphyrinogen-III synthase: Pla110_45680; uroporphyrinogen III methyltransferase / synthase: nasF (Pla110_38150).
Step 6: Uroporphyrinogen III => Coproporphyrinogen III. Uroporphyrinogen III <=> Coproporphyrinogen III + 4 CO2 (R03197, EC 4.1.1.37). Catalysed by uroporphyrinogen decarboxylase: hemE (Pla110_45690).
Step 7: Coproporphyrinogen III => Coproporphyrin III. Coproporphyrinogen III + 3 Oxygen <=> Coproporphyrin III + 3 Hydrogen peroxide (R04178, EC 1.3.3.15). Catalysed by protoporphyrinogen/coproporphyrinogen III oxidase: hemY (Pla110_36840).
Step 8: Coproporphyrin III => Fe-coproporphyrin III. Fe-coproporphyrin III + 2 H+ <=> Coproporphyrin III + Fe2+ (R11329, EC 4.99.1.9). Catalysed by protoporphyrin/coproporphyrin ferrochelatase: hemH (Pla110_32160).
Step 9: Fe-coproporphyrin III => Heme. Fe-coproporphyrin III + 2 Hydrogen peroxide <=> Heme + 2 CO2 + 4 H2O (R11522, EC 1.3.98.5). Catalysed by hydrogen peroxide-dependent heme synthase: Pla110_22950.

[Heme biosynthesis, plants and bacteria, glutamate => heme (module M00121, partly present)]
Step 1: L-Glutamate => L-Glutamyl-tRNA(Glu). tRNA(Glu) + L-Glutamate + ATP <=> L-Glutamyl-tRNA(Glu) + Diphosphate + AMP (R05578, EC 6.1.1.17, 6.1.1.24). Catalysed by glutamyl-tRNA synthetase: gltX (Pla110_01340).
Step 2: L-Glutamyl-tRNA(Glu) => (S)-4-Amino-5-oxopentanoate. Reaction R04109 (hemA), as in step 1 of module M00926.
Step 3: (S)-4-Amino-5-oxopentanoate => 5-Aminolevulinate. Reaction R02272 (hemL_1, hemL_2, kat), as in step 2 of module M00926.
Step 4: 5-Aminolevulinate => Porphobilinogen. Reaction R00036 (hemB), as in step 3 of module M00926.
Step 5: Porphobilinogen => Hydroxymethylbilane. Reaction R00084 (hemC), as in step 4 of module M00926.
Step 6: Hydroxymethylbilane => Uroporphyrinogen III. Reaction R03165 (Pla110_45680, nasF), as in step 5 of module M00926.
Step 7: Uroporphyrinogen III => Coproporphyrinogen III. Reaction R03197 (hemE), as in step 6 of module M00926.
Step 8: Coproporphyrinogen III => Protoporphyrinogen IX. Reaction R03220 or R06895.
Step 9: Protoporphyrinogen IX => Protoporphyrin. Protoporphyrinogen IX + 3 Oxygen <=> Protoporphyrin + 3 Hydrogen peroxide (R03222, EC 1.3.3.4). Catalysed by protoporphyrinogen/coproporphyrinogen III oxidase: hemY.
Step 10: Protoporphyrin => Heme. Protoporphyrin + Fe2+ <=> Heme + 2 H+ (R00310, EC 4.98.1.1). Catalysed by protoporphyrin/coproporphyrin ferrochelatase: hemH.

[Siroheme biosynthesis, glutamyl-tRNA => siroheme (module M00846, partly present)]
Step 1: L-Glutamyl-tRNA(Glu) => (S)-4-Amino-5-oxopentanoate. Reaction R04109 (hemA), as in step 1 of module M00926.
Step 2: (S)-4-Amino-5-oxopentanoate => 5-Aminolevulinate. Reaction R02272 (hemL_1, hemL_2, kat), as in step 2 of module M00926.
Step 3: 5-Aminolevulinate => Porphobilinogen. Reaction R00036 (hemB), as in step 3 of module M00926.
Step 4: Porphobilinogen => Hydroxymethylbilane. Reaction R00084 (hemC), as in step 4 of module M00926.
Step 5: Hydroxymethylbilane => Uroporphyrinogen III. Reaction R03165 (Pla110_45680, nasF), as in step 5 of module M00926.
Step 6: Uroporphyrinogen III => Precorrin 2. 2 S-Adenosyl-L-methionine + Uroporphyrinogen III <=> 2 S-Adenosyl-L-homocysteine + Precorrin 2 (R03194, EC 2.1.1.107). Catalysed by uroporphyrinogen III methyltransferase / synthase: nasF.
Step 7: Precorrin 2 => Sirohydrochlorin. Reaction R03947.
Step 8: Sirohydrochlorin => Siroheme. Siroheme + 2 H+ <=> Fe2+ + Sirohydrochlorin (R02864, EC 4.99.1.4). Catalysed by sirohydrochlorin ferrochelatase: cbiX (Pla110_40070).

[Further reactions]
Cob(II)yrinate a,c diamide => Adenosyl cobyrinate a,c diamide. 2 ATP + 2 Cob(II)yrinate a,c diamide + [Reduced NADPH---hemoprotein reductase] <=> 2 Triphosphate + 2 Adenosyl cobyrinate a,c diamide + [Oxidized NADPH---hemoprotein reductase] (R12184, EC 2.5.1.17). Catalysed by cob(I)alamin adenosyltransferase: Pla110_40320.
Cob(I)yrinate a,c diamide => Adenosyl cobyrinate a,c diamide. Cob(I)yrinate a,c diamide + ATP <=> Adenosyl cobyrinate a,c diamide + Triphosphate (R05220, EC 2.5.1.17). Catalysed by cob(I)alamin adenosyltransferase: Pla110_40320.
Uroporphyrinogen I => Coproporphyrinogen I. Uroporphyrinogen I <=> Coproporphyrinogen I + 4 CO2 (R04972, EC 4.1.1.37). Catalysed by uroporphyrinogen decarboxylase: hemE.
Fe2+ => Fe3+. Oxygen + 4 Fe2+ + 4 H+ <=> 4 Fe3+ + 2 H2O (R00078, EC 1.16.3.1). Catalysed by bacterioferritin: bfr_1 (Pla110_10370), Pla110_23020, bfr_2 (Pla110_43370).
Heme => Heme O. Heme + H2O + trans,trans-Farnesyl diphosphate <=> Heme O + Diphosphate (R07411, EC 2.5.1.141). Catalysed by heme o synthase: ctaB1 (Pla110_04070).
Heme O => Heme A. Heme O + H2O + 2 Acceptor <=> Heme A + 2 Reduced acceptor (R07412, EC 1.17.99.9). Catalysed by heme a synthase: ctaA (Pla110_04060).
Cob(I)alamin => Cobamide coenzyme. ATP + Cob(I)alamin <=> Triphosphate + Cobamide coenzyme (R01492, EC 2.5.1.17). Catalysed by cob(I)alamin adenosyltransferase: Pla110_40320.
Cobinamide => Adenosyl cobinamide. ATP + Cobinamide <=> Triphosphate + Adenosyl cobinamide (R07268, EC 2.5.1.17). Catalysed by cob(I)alamin adenosyltransferase: Pla110_40320.

[Modules complete in this genome]
Heme biosynthesis, bacteria, glutamyl-tRNA => coproporphyrin III => heme (M00926)
